UMP biosynthesis via de novo pathway in Micrococcus cohnii

Class: Pyrimidine metabolism. Proteins placed by automatic annotation (unreviewed entries).

Sub-pathway: (S)-dihydroorotate from bicarbonate
Step 1 of 3: carbamoyl-phosphate synthase (glutamine-hydrolyzing) (EC 6.3.5.5); glutaminase (EC 3.5.1.2). Genes: carA (HDA30_000840, A0A7W7M341)
  hydrogencarbonate + L-glutamine + 2 ATP + H2O = carbamoyl phosphate + L-glutamate + 2 ADP + phosphate + 2 H(+) [RHEA:18633]
  L-glutamine + H2O = L-glutamate + NH4(+) [RHEA:15889]
Step 1 of 3: carbamoyl-phosphate synthase (glutamine-hydrolyzing) (EC 6.3.5.5); carbamoyl-phosphate synthase (ammonia) (EC 6.3.4.16). Genes: carB (HDA30_000839, A0A7W7M328)
  hydrogencarbonate + L-glutamine + 2 ATP + H2O = carbamoyl phosphate + L-glutamate + 2 ADP + phosphate + 2 H(+) [RHEA:18633]
  hydrogencarbonate + NH4(+) + 2 ATP = carbamoyl phosphate + 2 ADP + phosphate + 2 H(+) [RHEA:18029]
Step 2 of 3: aspartate carbamoyltransferase (EC 2.1.3.2). Genes: pyrB (HDA30_000843, A0A7W7GNG3)
  carbamoyl phosphate + L-aspartate = N-carbamoyl-L-aspartate + phosphate + H(+) [RHEA:20013]
Step 3 of 3: dihydroorotase (EC 3.5.2.3). Genes: pyrC (HDA30_000842, A0A7W7M357)
  (S)-dihydroorotate + H2O = N-carbamoyl-L-aspartate + H(+) [RHEA:24296]

Sub-pathway: orotate from (S)-dihydroorotate (quinone route)
Step 1 of 1: dihydroorotate dehydrogenase (quinone) (EC 1.3.5.2). Genes: pyrD (HDA30_000806, A0A7W7GNA9)
  (S)-dihydroorotate + a quinone = orotate + a quinol [RHEA:30187]

Sub-pathway: UMP from orotate
Step 1 of 2: orotate phosphoribosyltransferase (EC 2.4.2.10). Genes: pyrE (HDA30_001898, A0A7W7GQH4)
  orotidine 5'-phosphate + diphosphate = orotate + 5-phospho-alpha-D-ribose 1-diphosphate [RHEA:10380]
Step 2 of 2: orotidine-5'-phosphate decarboxylase (EC 4.1.1.23). Genes: pyrF (HDA30_000838, A0A7W7M353)
  orotidine 5'-phosphate + H(+) = UMP + CO2 [RHEA:11596]
